Scn10a
Organism: Mus musculus (translated from human by orthology)
Identifier: K3W4P8

Regulation collected from pathway and interaction resources:
1. Calm1 (Calmodulin-1) acts on Scn10a [CellTalkDB, Fantom5, iTALK; PMID 32196115]
2. Fgf11 (Fibroblast growth factor 11) inhibits Scn10a [SIGNOR; PMID 20679355]
3. Fgf12 (Fibroblast growth factor 12) inhibits Scn10a [SIGNOR; PMID 20679355]
4. Fgf13 (Fibroblast growth factor 13) inhibits Scn10a [SIGNOR; PMID 20679355]
5. Fgf14 inhibits Scn10a [SIGNOR; PMID 20679355]
6. Nedd4l inhibits Scn10a [SIGNOR; PMID 23778145]
7. Signalling regulators without a cited paper, each acts on Scn10a: Mapk14, Prkce [iPTMnet]
8. Ar (Androgen receptor) regulates transcription of Scn10a [HTRIdb; PMID 20610535]
9. Esr1 (Estrogen receptor) represses transcription of Scn10a [SIGNOR; PMID 22169964]
10. Esr2 (Estrogen receptor beta) represses transcription of Scn10a [SIGNOR; PMID 22169964]